Pyrimidine metabolism - Bacillus paranthracis
KEGG pathway bpan00240
Organism: Bacillus paranthracis (Prokaryotes > Bacteria > Bacilli > Bacillus)
Genes are placed on KEGG's reference pathway by orthology. The organism may not use every step.
Only part of this genome's gene assignments is listed here.
Class: Metabolism > Nucleotide metabolism

Pyrimidine ribonucleotide biosynthesis, UMP => UDP/UTP,CDP/CTP (module M00052, complete in this genome)
(1) UMP <=> UDP. ATP + UMP <=> ADP + UDP (R00158, EC 2.7.4.22). Catalysed by uridylate kinase: pyrH (NLJ82_09005), pyrH (NLJ82_18515).
(2) UDP <=> UTP. ATP + UDP <=> ADP + UTP (R00156, EC 2.7.4.6). Catalysed by nucleoside-diphosphate kinase: ndk (NLJ82_07845).
(3) UTP => CTP. ATP + UTP + Ammonia <=> ADP + Orthophosphate + CTP (R00571, EC 6.3.4.2). Catalysed by CTP synthase: pyrG (NLJ82_26335). Alternatively: ATP + UTP + L-Glutamine + H2O <=> ADP + Orthophosphate + CTP + L-Glutamate (R00573, EC 6.3.4.2). Catalysed by CTP synthase: pyrG.
(4) CTP <=> CDP. ATP + CDP <=> ADP + CTP (R00570, EC 2.7.4.6). Catalysed by nucleoside-diphosphate kinase: ndk.

De novo pyrimidine biosynthesis, glutamine (+ PRPP) => UMP (module M00051, partly present)
(1) L-Glutamine => Carbamoyl phosphate. 2 ATP + L-Glutamine + HCO3- + H2O <=> 2 ADP + Orthophosphate + L-Glutamate + Carbamoyl phosphate (R00575, EC 6.3.5.5). Catalysed by carbamoyl-phosphate synthase large subunit: carB (NLJ82_18830).
(2) Carbamoyl phosphate => N-Carbamoyl-L-aspartate. Carbamoyl phosphate + L-Aspartate <=> Orthophosphate + N-Carbamoyl-L-aspartate (R01397, EC 2.1.3.2). Catalysed by aspartate carbamoyltransferase catalytic subunit: pyrB (NLJ82_18845).
(3) N-Carbamoyl-L-aspartate <=> (S)-Dihydroorotate. (S)-Dihydroorotate + H2O <=> N-Carbamoyl-L-aspartate (R01993, EC 3.5.2.3). Catalysed by dihydroorotase: pyrC (NLJ82_18840).
(4) (S)-Dihydroorotate <=> Orotate. (S)-Dihydroorotate + NAD+ <=> Orotate + H+ + NADH (R01869, EC 1.3.1.14). Catalysed by dihydroorotate dehydrogenase electron transfer subunit: pyrK (NLJ82_18825); dihydroorotate dehydrogenase (NAD+) catalytic subunit: pyrD (NLJ82_18820).
(5) Orotate + 5-Phospho-alpha-D-ribose 1-diphosphate <=> Orotidine 5'-phosphate. Orotidine 5'-phosphate + Diphosphate <=> Orotate + 5-Phospho-alpha-D-ribose 1-diphosphate (R01870, EC 2.4.2.10). Catalysed by orotate phosphoribosyltransferase: pyrE (NLJ82_03335), pyrE (NLJ82_18810).
(6) Orotidine 5'-phosphate => UMP. Orotidine 5'-phosphate <=> UMP + CO2 (R00965, EC 4.1.1.23). Catalysed by orotidine-5'-phosphate decarboxylase: pyrF (NLJ82_18815).

Pyrimidine deoxyribonucleotide biosynthesis, UDP => dTTP (module M00938, partly present)
(1) UDP => dUDP. Reaction R02018.
(2) dUDP <=> dUTP. ATP + dUDP <=> ADP + dUTP (R02331, EC 2.7.4.6). Catalysed by nucleoside-diphosphate kinase: ndk.
(3) dUTP => dUMP. Reaction R02100.
(4) dUMP => dTMP. dUMP + 5,10-Methylenetetrahydrofolate <=> Dihydrofolate + dTMP (R02101, EC 2.1.1.45). Catalysed by thymidylate synthase: thyA (NLJ82_10810).
(5) dTMP => dTDP. ATP + dTMP <=> ADP + dTDP (R02094, EC 2.7.4.9). Catalysed by dTMP kinase: tmk (NLJ82_00185).
(6) dTDP <=> dTTP. ATP + dTDP <=> ADP + dTTP (R02093, EC 2.7.4.6). Catalysed by nucleoside-diphosphate kinase: ndk.

Further reactions
* Uracil => UMP. UMP + Diphosphate <=> Uracil + 5-Phospho-alpha-D-ribose 1-diphosphate (R00966, EC 2.4.2.9). Catalysed by uracil phosphoribosyltransferase: upp (NLJ82_26220); pyrimidine operon attenuation protein / uracil phosphoribosyltransferase: pyrR (NLJ82_18855).
* UMP => Uridine. UMP + H2O <=> Uridine + Orthophosphate (R00963, EC 3.1.3.5). Catalysed by 5'-nucleotidase: NLJ82_19950; 5'-nucleotidase / UDP-sugar diphosphatase: NLJ82_14790.
* Uridine <=> Uracil. Uridine + Orthophosphate <=> Uracil + alpha-D-Ribose 1-phosphate (R01876, EC 2.4.2.2). Catalysed by pyrimidine-nucleoside phosphorylase: NLJ82_19875.
* dUMP => dUDP. ATP + dUMP <=> ADP + dUDP (R02098, EC 2.7.4.9). Catalysed by dTMP kinase: tmk.
* dUMP => Deoxyuridine. dUMP + H2O <=> Deoxyuridine + Orthophosphate (R02102, EC 3.1.3.5). Catalysed by 5'-nucleotidase: NLJ82_19950; 5'-nucleotidase / UDP-sugar diphosphatase: NLJ82_14790.
* Deoxyuridine => dUMP. ATP + Deoxyuridine <=> ADP + dUMP (R02099, EC 2.7.1.21). Catalysed by thymidine kinase: NLJ82_26295.
* Deoxyuridine <=> Uracil. Deoxyuridine + Orthophosphate <=> Uracil + 2-Deoxy-D-ribose 1-phosphate (R02484, EC 2.4.2.2). Catalysed by pyrimidine-nucleoside phosphorylase: NLJ82_19875.
* dTMP => Thymidine. dTMP + H2O <=> Thymidine + Orthophosphate (R01569, EC 3.1.3.5). Catalysed by 5'-nucleotidase: NLJ82_19950; 5'-nucleotidase / UDP-sugar diphosphatase: NLJ82_14790.
* Thymidine => dTMP. ATP + Thymidine <=> ADP + dTMP (R01567, EC 2.7.1.21). Catalysed by thymidine kinase: NLJ82_26295.
* Thymidine <=> Thymine + 2-Deoxy-D-ribose 1-phosphate. Thymidine + Orthophosphate <=> Thymine + 2-Deoxy-D-ribose 1-phosphate (R01570, EC 2.4.2.2). Catalysed by pyrimidine-nucleoside phosphorylase: NLJ82_19875.
* UTP => dUTP. UTP + Formate <=> dUTP + CO2 + H2O (R11635, EC 1.1.98.6). Catalysed by ribonucleoside-triphosphate reductase (formate): NLJ82_17025.
* Cytosine <=> Cytidine. Cytidine + Orthophosphate <=> Cytosine + alpha-D-Ribose 1-phosphate (R02296, EC 2.4.2.2). Catalysed by pyrimidine-nucleoside phosphorylase: NLJ82_19875.
* CMP => Cytidine. CMP + H2O <=> Cytidine + Orthophosphate (R00511, EC 3.1.3.5). Catalysed by 5'-nucleotidase: NLJ82_19950; 5'-nucleotidase / UDP-sugar diphosphatase: NLJ82_14790.
* CMP <=> CDP. ATP + CMP <=> ADP + CDP (R00512, EC 2.7.4.25). Catalysed by CMP/dCMP kinase: cmk (NLJ82_07755).
* dCDP <=> dCTP. ATP + dCDP <=> ADP + dCTP (R02326, EC 2.7.4.6). Catalysed by nucleoside-diphosphate kinase: ndk.
* dCMP => Deoxycytidine. dCMP + H2O <=> Deoxycytidine + Orthophosphate (R01664, EC 3.1.3.5). Catalysed by 5'-nucleotidase: NLJ82_19950; 5'-nucleotidase / UDP-sugar diphosphatase: NLJ82_14790.
* Deoxycytidine => dCMP. ATP + Deoxycytidine <=> ADP + dCMP (R01666, EC 2.7.1.74). Catalysed by deoxyadenosine/deoxycytidine kinase: NLJ82_00100.
* dCMP <=> dCDP. ATP + dCMP <=> ADP + dCDP (R01665, EC 2.7.4.25). Catalysed by CMP/dCMP kinase: cmk.
* 2'-Deoxy-5-hydroxymethylcytidine-5'-diphosphate => 2'-Deoxy-5-hydroxymethylcytidine-5'-triphosphate. 2'-Deoxy-5-hydroxymethylcytidine-5'-diphosphate + ATP <=> 2'-Deoxy-5-hydroxymethylcytidine-5'-triphosphate + ADP (R00139, EC 2.7.4.6). Catalysed by nucleoside-diphosphate kinase: ndk.
* Deoxycytidine => Deoxyuridine. Deoxycytidine + H2O <=> Deoxyuridine + Ammonia (R02485, EC 3.5.4.5). Catalysed by cytidine deaminase: NLJ82_20910.
* Cytidine => Uridine. Cytidine + H2O <=> Uridine + Ammonia (R01878, EC 3.5.4.5). Catalysed by cytidine deaminase: NLJ82_20910.
* CTP => dCTP. CTP + Formate <=> dCTP + CO2 + H2O (R11636, EC 1.1.98.6). Catalysed by ribonucleoside-triphosphate reductase (formate): NLJ82_17025.
* 2',3'-Cyclic UMP => 3'-UMP. 2',3'-Cyclic UMP + H2O <=> 3'-UMP (R03538, EC 3.1.4.16). Catalysed by 2',3'-cyclic-nucleotide 2'-phosphodiesterase / 3'-nucleotidase: NLJ82_17490, cpdB (NLJ82_20060); 2',3'-cyclic-nucleotide 2'-phosphodiesterase: NLJ82_18175.
* 3'-UMP => Uridine. 3'-UMP + H2O <=> Uridine + Orthophosphate (R01877, EC 3.1.3.6). Catalysed by 2',3'-cyclic-nucleotide 2'-phosphodiesterase / 3'-nucleotidase: NLJ82_17490, cpdB.
* 2',3'-Cyclic CMP => 3'-CMP. 2',3'-Cyclic CMP + H2O <=> 3'-CMP (R03929, EC 3.1.4.16). Catalysed by 2',3'-cyclic-nucleotide 2'-phosphodiesterase / 3'-nucleotidase: NLJ82_17490, cpdB; 2',3'-cyclic-nucleotide 2'-phosphodiesterase: NLJ82_18175.
* 3'-CMP => Cytidine. 3'-CMP + H2O <=> Cytidine + Orthophosphate (R02370, EC 3.1.3.6). Catalysed by 2',3'-cyclic-nucleotide 2'-phosphodiesterase / 3'-nucleotidase: NLJ82_17490, cpdB.

Modules complete in this genome
* Pyrimidine ribonucleotide biosynthesis, UMP => UDP/UTP,CDP/CTP (M00052)
